Asparagine biosynthesis in Lysobacter enzymogenes M497-1

Genome GCF_002355975.1 (Gammaproteobacteria); 1 of 2 orthologous groups present.

- AsnB, Asparagine synthetase B (glutamine-hydrolyzing) (COG0367; EC 6.3.5.4): LEN_RS08650 (WP_096377414.1, 561 aa), LEN_RS09805 (WP_096377624.1, 659 aa), LEN_RS15745 (WP_096379095.1, 669 aa)
Not found in this genome: AsnA (COG2502)
